Severe drought

Organism: Oryza officinalis
Source: Plant Reactome R-OOF-9928831

Inferred computationally, by protein orthology, from the curated rice pathway; names of forms and residue numbers follow that pathway's proteins.

Parent pathway: Flowering under drought stress

Steps (the source gives no order):

Step 1: Expression of Ehd1
Outputs: Homologues of Ehd1
Compartment: nucleoplasm
Where:
  Homologues of Ehd1 = any of OfLcomp15681_c0_seq3, OfLcomp9420_c0_seq4, OfLcomp9420_c0_seq2, OfLcomp193313_c0_seq1, OfLcomp9420_c0_seq1, OfLcomp9420_c0_seq3, OfLcomp5075_c0_seq1, OfLcomp15681_c0_seq4, OfLcomp5075_c0_seq2

Step 2: Translocation of RCN:14-3-3 tetramer
Inputs: RCN:14-3-3 tetramer [cytosol]
Outputs: RCN:14-3-3 tetramer [nucleoplasm]
Where:
  RCN:14-3-3 tetramer = complex of 2 Homologues of 14-3-3 (LOC_Os03g50290), 2 Ghost homologue of RCN1
  Homologues of 14-3-3 (LOC_Os03g50290) = any of OfLcomp1407_c0_seq1, OfLcomp373_c0_seq1

Members (11): OfLcomp1407_c0_seq1, OfLcomp15681_c0_seq3, OfLcomp15681_c0_seq4, OfLcomp193313_c0_seq1, OfLcomp373_c0_seq1, OfLcomp5075_c0_seq1, OfLcomp5075_c0_seq2, OfLcomp9420_c0_seq1, OfLcomp9420_c0_seq2, OfLcomp9420_c0_seq3, OfLcomp9420_c0_seq4